Target: ADAMTS19
Organism: Homo sapiens
Evidence: text mining, prediction, high-throughput screens or automatic expansion of pathway diagrams; not curated as such by hand
Identifier: Q8TE59
Protein name: A disintegrin and metalloproteinase with thrombospondin motifs 19

Text-mined or predicted regulation:
1. Transcription factors without a cited paper, each regulates transcription of ADAMTS19: CTCF, E2F1, EGR1, FOXA1, GATA3, RUNX1, SOX2, TAL1, TFAP2C, TP53 [PAZAR, DoRothEA confidence D]